Organism: Candidatus Heimdallarchaeum endolithica, genome GCA_021513715.1 (Asgardarchaeota); 11 of 18 orthologous groups of one pathway present.

- Pgi, Glucose-6-phosphate isomerase (COG0166; EC 5.3.1.9): K9W46_08815 (UJG42493.1, 374 aa)
  alpha-D-glucose 6-phosphate = beta-D-fructose 6-phosphate
- OxdD, Oxalate decarboxylase/archaeal phosphoglucose isomerase (COG2140; EC 5.3.1.9): K9W46_08875 (UJG42505.1, 254 aa)
  alpha-D-glucose 6-phosphate = beta-D-fructose 6-phosphate
- RbsK, 6-phosphofructokinase, ribokinase family (COG0524; EC 2.7.1.11): K9W46_05855 (UJG44702.1, 298 aa), K9W46_06420 (UJG44814.1, 329 aa)
  beta-D-fructose 6-phosphate + ATP = beta-D-fructose 1,6-bisphosphate + ADP + H(+)
- Pfk2, ADP-dependent 6-phosphofructokinase (COG4809; EC 2.7.1.146): K9W46_08995 (UJG42526.1, 472 aa)
  beta-D-fructose 6-phosphate + ADP = beta-D-fructose 1,6-bisphosphate + AMP + H(+)
- Fba, Fructose bisphosphate aldolase, class II (COG0191; EC 4.1.2.13): K9W46_06830 (UJG44891.1, 389 aa)
  beta-D-fructose 1,6-bisphosphate = D-glyceraldehyde 3-phosphate + dihydroxyacetone phosphate
- TpiA, Triosephosphate isomerase (COG0149; EC 5.3.1.1): K9W46_08120 (UJG42368.1, 227 aa)
  D-glyceraldehyde 3-phosphate = dihydroxyacetone phosphate
- GapA, Glyceraldehyde-3-phosphate dehydrogenase (COG0057; EC 1.2.1.12): K9W46_05455 (UJG44624.1, 335 aa)
  D-glyceraldehyde 3-phosphate + phosphate + NAD(+) = (2R)-3-phospho-glyceroyl phosphate + NADH + H(+)
- Pgk, 3-phosphoglycerate kinase (COG0126; EC 2.7.2.3): K9W46_06155 (UJG44964.1, 421 aa)
  (2R)-3-phosphoglycerate + ATP = (2R)-3-phospho-glyceroyl phosphate + ADP
- ApgM, Phosphoglycerate mutase, BPG-independent, archaeal type (COG3635; EC 5.4.2.12): K9W46_07535 (UJG42258.1, 411 aa)
  (2R)-2-phosphoglycerate = (2R)-3-phosphoglycerate
- Eno, Enolase (COG0148; EC 4.2.1.11): K9W46_10480 (UJG42797.1, 417 aa)
  (2R)-2-phosphoglycerate = phosphoenolpyruvate + H2O
- PykF, Pyruvate kinase (COG0469; EC 2.7.1.40): K9W46_12795 (UJG43237.1, 468 aa)
  pyruvate + ATP = phosphoenolpyruvate + ADP + H(+)
Not found in this genome: Glk (COG0837), Hxk (COG5026), PfkA (COG0205), Fba1 (COG3588), FbaB (COG1830), GpmA (COG0588), GpmI (COG0696)

Pathway or system: Glycolysis.
